Organism: Mus musculus (translated from human by orthology)
Evidence: text mining, prediction, high-throughput screens or automatic expansion of pathway diagrams; not curated as such by hand

Text-mined or predicted regulation:
1. Transcription factors without a cited paper, each regulates transcription of [this gene product]: Foxa1, Gata3 [PAZAR, DoRothEA confidence D]

Target: Slc7a3
Identifier: P70423
Protein name: Cationic amino acid transporter 3